AGORA2 Bacillus thuringiensis HD571: Beta-alanine metabolism
Organism: Bacillus thuringiensis HD571
4 reactions and 3 genes.

- 4-Aminobutanal + Water + Nicotinamide adenine dinucleotide → 4-Aminobutanoate + 2 proton + Nicotinamide adenine dinucleotide - reduced in the cytosol. Aminobutyraldehyde Dehydrogenase (EC 1.2.1.-, 1.2.1.19, 1.2.1.3), encoded by Bacillus_thuringiensis_HD571__.RAST.CDS.1207 or Bacillus_thuringiensis_HD571__.RAST.CDS.4421.
- 4-Aminobutanal + Water + Nicotinamide adenine dinucleotide phosphate ⇌ 4-Aminobutanoate + 2 proton + Nicotinamide adenine dinucleotide phosphate - reduced in the cytosol. 4-Aminobutyraldehyde:nad[c]+ oxidoreductase (EC 1.2.1.3), encoded by Bacillus_thuringiensis_HD571__.RAST.CDS.4421 or Bacillus_thuringiensis_HD571__.RAST.CDS.1207.
- L-aspartate + proton → beta-alanine + Carbon dioxide in the cytosol. Aspartate 1-Decarboxylase (EC 4.1.1.11, 4.1.1.15), encoded by Bacillus_thuringiensis_HD571__.RAST.CDS.4677.
- beta-Aminopropion aldehyde + Water + Nicotinamide adenine dinucleotide → beta-alanine + 2 proton + Nicotinamide adenine dinucleotide - reduced in the cytosol. Beta-Aminopropion Aldehyde:NAD+ Oxidoreductase, encoded by Bacillus_thuringiensis_HD571__.RAST.CDS.4421 or Bacillus_thuringiensis_HD571__.RAST.CDS.1207.